Organism: Chinchilla lanigera
Source: Rat Genome Database Pathway Ontology annotations
Evidence codes: ISO sequence orthology

Genes annotated directly: ISO from SMPDB (23):
- Pdia6 (protein disulfide isomerase family A member 6)
- Hsp90b1 (heat shock protein 90 beta family member 1)
- Ppib (peptidylprolyl isomerase B)
- Awat1 (acyl-CoA wax alcohol acyltransferase 1)
- Rdh11 (retinol dehydrogenase 11)
- Rdh8 (retinol dehydrogenase 8)
- Retsat (retinol saturase)
- Dhrs3 (dehydrogenase/reductase 3)
- Dnajb11 (DnaJ heat shock protein family (Hsp40) member B11)
- Pnpla4 (patatin like domain 4, phospholipase and triacylglycerol lipase)
- Dgat1 (diacylglycerol O-acyltransferase 1)
- Rdh12 (retinol dehydrogenase 12)
- Erp29 (endoplasmic reticulum protein 29)
- Hspa5 (heat shock protein family A (Hsp70) member 5)
- Rpe65 (retinoid isomerohydrolase RPE65)
- Bco1 (beta-carotene oxygenase 1)
- Hyou1 (hypoxia up-regulated 1)
- Pdia2 (protein disulfide isomerase family A member 2)
- Dhrs9 (dehydrogenase/reductase 9)
- Lrat (lecithin retinol acyltransferase)
- Pdia4 (protein disulfide isomerase family A member 4)
- Aldh1a2 (aldehyde dehydrogenase 1 family member A2)
- Sdf2l1 (stromal cell derived factor 2 like 1)

Pathway: vitamin A deficiency pathway
Identifier: PW:0001585
Synonyms: deficiency of vitamin A pathway; hypovitaminosis A pathway
Parent terms: is a avitaminosis pathway
